Exchange/demand reaction in Escherichia coli ERR2221318
Subsystem of AGORA2 Escherichia coli ERR2221318, a genome-scale metabolic model of Escherichia coli ERR2221318, version 2.01. It holds 219 reactions and 104 genes.

- ATP + Water -> ADP + proton + hydrogenphosphate in the cytosol. Demand for ATP, Cytosolic, no gene assigned. MetaNetX MNXR892.
- -> DNA replication in the cytosol. DNA replication, encoded by ERR2221318.contigs.RAST.CDS.2108 and ERR2221318.contigs.RAST.CDS.620 and ERR2221318.contigs.RAST.CDS.2499 and ERR2221318.contigs.RAST.CDS.830 and unknown gene and ERR2221318.contigs.RAST.CDS.3581 and unknown gene and ERR2221318.contigs.RAST.CDS.1400 and unknown genes and ERR2221318.contigs.RAST.CDS.3081 and ERR2221318.contigs.RAST.CDS.4005 and ERR2221318.contigs.RAST.CDS.955 and ERR2221318.contigs.RAST.CDS.831 and ERR2221318.contigs.RAST.CDS.4143 and ERR2221318.contigs.RAST.CDS.3107 and unknown genes and ERR2221318.contigs.RAST.CDS.828 and ERR2221318.contigs.RAST.CDS.1314 and ERR2221318.contigs.RAST.CDS.1641 and unknown gene and (ERR2221318.contigs.RAST.CDS.3047 or ERR2221318.contigs.RAST.CDS.2836).
- -> Protein biosynthesis in the cytosol. Protein biosynthesis, encoded by ERR2221318.contigs.RAST.CDS.1802 and ERR2221318.contigs.RAST.CDS.1797 and ERR2221318.contigs.RAST.CDS.151 and ERR2221318.contigs.RAST.CDS.2950 and ERR2221318.contigs.RAST.CDS.4532 and ERR2221318.contigs.RAST.CDS.3048 and (ERR2221318.contigs.RAST.CDS.2314 or ERR2221318.contigs.RAST.CDS.1143 or ERR2221318.contigs.RAST.CDS.3207) and ERR2221318.contigs.RAST.CDS.1809 and ERR2221318.contigs.RAST.CDS.1811 and ERR2221318.contigs.RAST.CDS.4530 and ERR2221318.contigs.RAST.CDS.3443 and ERR2221318.contigs.RAST.CDS.358 and ERR2221318.contigs.RAST.CDS.2893 and ERR2221318.contigs.RAST.CDS.1790 and ERR2221318.contigs.RAST.CDS.944 and ERR2221318.contigs.RAST.CDS.1813 and ERR2221318.contigs.RAST.CDS.1934 and ERR2221318.contigs.RAST.CDS.2112 and ERR2221318.contigs.RAST.CDS.4454 and ERR2221318.contigs.RAST.CDS.1805 and ERR2221318.contigs.RAST.CDS.1810 and ERR2221318.contigs.RAST.CDS.1815 and ERR2221318.contigs.RAST.CDS.1814 and ERR2221318.contigs.RAST.CDS.1042 and ERR2221318.contigs.RAST.CDS.2244 and unknown gene and ERR2221318.contigs.RAST.CDS.2930 and ERR2221318.contigs.RAST.CDS.1804 and ERR2221318.contigs.RAST.CDS.1817 and ERR2221318.contigs.RAST.CDS.4533 and ERR2221318.contigs.RAST.CDS.1816 and unknown gene and ERR2221318.contigs.RAST.CDS.1792 and ERR2221318.contigs.RAST.CDS.150 and ERR2221318.contigs.RAST.CDS.4088 and ERR2221318.contigs.RAST.CDS.3737 and ERR2221318.contigs.RAST.CDS.1808 and ERR2221318.contigs.RAST.CDS.4700 and ERR2221318.contigs.RAST.CDS.2740 and ERR2221318.contigs.RAST.CDS.355 and ERR2221318.contigs.RAST.CDS.1800 and ERR2221318.contigs.RAST.CDS.2625 and ERR2221318.contigs.RAST.CDS.305 and ERR2221318.contigs.RAST.CDS.1807 and ERR2221318.contigs.RAST.CDS.4531 and ERR2221318.contigs.RAST.CDS.1783 and ERR2221318.contigs.RAST.CDS.3481 and ERR2221318.contigs.RAST.CDS.1936 and (ERR2221318.contigs.RAST.CDS.3241 or ERR2221318.contigs.RAST.CDS.1399) and ERR2221318.contigs.RAST.CDS.2092 and unknown gene and ERR2221318.contigs.RAST.CDS.2741 and ERR2221318.contigs.RAST.CDS.1801 and ERR2221318.contigs.RAST.CDS.2931 and unknown gene and ERR2221318.contigs.RAST.CDS.1806 and ERR2221318.contigs.RAST.CDS.2246 and ERR2221318.contigs.RAST.CDS.4003 and ERR2221318.contigs.RAST.CDS.1799 and ERR2221318.contigs.RAST.CDS.4690 and ERR2221318.contigs.RAST.CDS.1794 and ERR2221318.contigs.RAST.CDS.1812 and ERR2221318.contigs.RAST.CDS.1798 and ERR2221318.contigs.RAST.CDS.2243 and ERR2221318.contigs.RAST.CDS.4535 and ERR2221318.contigs.RAST.CDS.2892 and ERR2221318.contigs.RAST.CDS.1793 and ERR2221318.contigs.RAST.CDS.1803 and ERR2221318.contigs.RAST.CDS.152 and ERR2221318.contigs.RAST.CDS.3482 and ERR2221318.contigs.RAST.CDS.2814 and (ERR2221318.contigs.RAST.CDS.1795 or ERR2221318.contigs.RAST.CDS.3240) and ERR2221318.contigs.RAST.CDS.2183 and ERR2221318.contigs.RAST.CDS.3591 and ERR2221318.contigs.RAST.CDS.2813 and ERR2221318.contigs.RAST.CDS.3772 and ERR2221318.contigs.RAST.CDS.832.
- -> RNA transcription in the cytosol. RNA transcription, encoded by ERR2221318.contigs.RAST.CDS.1791 and ERR2221318.contigs.RAST.CDS.3046 and unknown genes and ERR2221318.contigs.RAST.CDS.2946 and ERR2221318.contigs.RAST.CDS.153 and unknown gene and ERR2221318.contigs.RAST.CDS.357 and ERR2221318.contigs.RAST.CDS.3057 and ERR2221318.contigs.RAST.CDS.154 and ERR2221318.contigs.RAST.CDS.2404 and ERR2221318.contigs.RAST.CDS.833 and ERR2221318.contigs.RAST.CDS.433.
Boundary reactions, cytosol, leaves the system: 4-Hydroxy-benzyl alcohol; 5-deoxyribose; 5-Methylthio-D-ribose; glycolaldehyde; Hydroquinone; Biotin; 5-Deoxyadenosine; glycine betaine; KDO(2)-lipid IV(A) with laurate.
Boundary reactions, cytosol, both ways: 4,5-dihydroxy-2,3-pentanedione; Produced biomass; 5,6-Dimethylbenzimidazole.
Boundary reactions, extracellular space, both ways: 1,5-Diaminopentane; meso-2,6-Diaminoheptanedioate; 2-Dehydro-3-deoxy-D-gluconate; 2-Hydroxyphenylacetate; 2-Oxobutanoate; 4-Aminobutanoate; 4-Aminobenzoate; 5-Methyltetrahydrofolate; 7-Dehydrochenodeoxycholate; 3alpha,12alpha-Dihydroxy-7-oxo-5beta-cholanate; chenodeoxycholate; L-cysteate(1-); Acetate; Acetoacetate; Acetaldehyde; N-acetyl-D-glucosamine; Adenosine; Adenosylcobalamin; 2-Oxoglutarate; D-alanine; L-alanine; L-alanyl-L-aspartate; L-alanyl-L-glutamine; L-alanyl-L-glutamate; L-alanylglycine; L-alanyl-L-histidine; L-alanyl-L-leucine; L-alanyl-L-threonine; Allantoin; L-arabinose; Arbutin; L-arginine; L-asparagine; L-aspartate; Biotin; Butyrate; butanesulfonate; benzoate; Benzamide; calcium(2+); Cob(I)alamin; Cob(II)alamin; Cadmium; L-cysteinylglycine; Choline; Cholate; Citrate; Chloride; Carbon dioxide; Co2+; L-Carnitine; cytosine; crotonobetaine; Cu2+; Cytidine; 2-deoxyadenosine; Deoxycytidine; Deoxyguanosine; Deoxyinosine; Dimethylamine; 2-deoxy-D-ribose; Deoxyuridine; Ethanolamine; ethanesulfonate; Ethanol; formaldehyde; Fe2+; Fe3+; Ferrichrome; Folate; Formate; D-Fructose; D-Fructuronate; L-Fucose 1-phosphate; Fumarate; D-Glucose 6-phosphate; D-Galactose; D-Galactarate; D-Galactonate; galactitol; D-Galacturonate; D-Glucosamine; gamma-butyrobetaine; D-glucose; D-gluconate; D-glucarate(2-); D-glucuronate; L-glutamine; L-glutamate; Glycine; Glycyl-L-asparagine; Glycyl-L-aspartate; glycine betaine; Glycerol; Glycerol 3-phosphate; glycolate; Gly-Cys; Glycyl-L-glutamine; Glycyl-L-glutamate; Glycylleucine; Glycyl-L-methionine; Glycylphenylalanine; Glycylproline; Glycyl-L-tyrosine; Guanosine; proton; Hydrogen; Water; Hexadecanoate (n-C16:0); hexanesulfonate; Hg2+; L-histidine; Hypoxanthine; L-Idonate; L-isoleucine; indole-3-acetate; Indole; Inosine; Isethionic acid; potassium; D-lactate; L-lactate; Lactose; L-leucine; L-lysine; L-malate; Maltose; Maltohexaose; maltotriose; D-Mannose; D-Mannose 6-phosphate; mannotriose (beta-1,4); methanol; D-Methionine; L-methionine; L-methionyl-L-alanine; L-methionine-R-sulfoxide; L-Methionine Sulfoxide; magnesium; Mn2+; D-Mannitol; 3-(n-Morpholino)Propanesulfonic Acid; Menaquinone 7; Menaquinone 8; methanesulfonate; Sodium; Nicotinate; Nicotinamide; Ammonium; NMN.
Boundary reactions, extracellular space, both ways: Nitrite; Nitrate; O2; octadecanoate (n-C18:0); Ornithine; phenylacetate; Lead; L-phenylalanine; Protoheme; hydrogenphosphate; (R)-Pantothenate; Propionate; Diphosphate; Phenylpropanoate; L-proline; Putrescine; Pyridoxamine; Pyridoxal; Pyridoxine; Ubiquinone-8; D-ribose; Riboflavin; L-Rhamnose; Salicin; D-glucitol; D-serine; L-serine; Siroheme; sulfate; Spermidine; Succinate; Sucrose; sulfoacetate; D-Tagaturonate; Taurine; 5,6,7,8-Tetrahydrofolate; Thiamin; L-threonine; Thymidine; trimethylamine; Trimethylamine N-oxide; Trehalose; L-tryptophan; thiosulfate(2-); tetradecanoate (n-C14:0); L-tyrosine; uracil; Uridine; L-valine; Xanthine; xanthosine; aldehydo-D-xylose; Zinc.

Genes: ERR2221318.contigs.RAST.CDS.2108, ERR2221318.contigs.RAST.CDS.620, ERR2221318.contigs.RAST.CDS.2499, ERR2221318.contigs.RAST.CDS.830, ERR2221318.contigs.RAST.CDS.3581, ERR2221318.contigs.RAST.CDS.1400, ERR2221318.contigs.RAST.CDS.3081, ERR2221318.contigs.RAST.CDS.4005, ERR2221318.contigs.RAST.CDS.955, ERR2221318.contigs.RAST.CDS.831, ERR2221318.contigs.RAST.CDS.4143, ERR2221318.contigs.RAST.CDS.3107, ERR2221318.contigs.RAST.CDS.828, ERR2221318.contigs.RAST.CDS.1314, ERR2221318.contigs.RAST.CDS.1641, ERR2221318.contigs.RAST.CDS.3047, ERR2221318.contigs.RAST.CDS.2836, ERR2221318.contigs.RAST.CDS.1802, ERR2221318.contigs.RAST.CDS.1797, ERR2221318.contigs.RAST.CDS.151, ERR2221318.contigs.RAST.CDS.2950, ERR2221318.contigs.RAST.CDS.4532, ERR2221318.contigs.RAST.CDS.3048, ERR2221318.contigs.RAST.CDS.2314, ERR2221318.contigs.RAST.CDS.1143, ERR2221318.contigs.RAST.CDS.3207, ERR2221318.contigs.RAST.CDS.1809, ERR2221318.contigs.RAST.CDS.1811, ERR2221318.contigs.RAST.CDS.4530, ERR2221318.contigs.RAST.CDS.3443, ERR2221318.contigs.RAST.CDS.358, ERR2221318.contigs.RAST.CDS.2893, ERR2221318.contigs.RAST.CDS.1790, ERR2221318.contigs.RAST.CDS.944, ERR2221318.contigs.RAST.CDS.1813, ERR2221318.contigs.RAST.CDS.1934, ERR2221318.contigs.RAST.CDS.2112, ERR2221318.contigs.RAST.CDS.4454, ERR2221318.contigs.RAST.CDS.1805, ERR2221318.contigs.RAST.CDS.1810, ERR2221318.contigs.RAST.CDS.1815, ERR2221318.contigs.RAST.CDS.1814, ERR2221318.contigs.RAST.CDS.1042, ERR2221318.contigs.RAST.CDS.2244, ERR2221318.contigs.RAST.CDS.2930, ERR2221318.contigs.RAST.CDS.1804, ERR2221318.contigs.RAST.CDS.1817, ERR2221318.contigs.RAST.CDS.4533, ERR2221318.contigs.RAST.CDS.1816, ERR2221318.contigs.RAST.CDS.1792, ERR2221318.contigs.RAST.CDS.150, ERR2221318.contigs.RAST.CDS.4088, ERR2221318.contigs.RAST.CDS.3737, ERR2221318.contigs.RAST.CDS.1808, ERR2221318.contigs.RAST.CDS.4700, ERR2221318.contigs.RAST.CDS.2740, ERR2221318.contigs.RAST.CDS.355, ERR2221318.contigs.RAST.CDS.1800, ERR2221318.contigs.RAST.CDS.2625, ERR2221318.contigs.RAST.CDS.305, ERR2221318.contigs.RAST.CDS.1807, ERR2221318.contigs.RAST.CDS.4531, ERR2221318.contigs.RAST.CDS.1783, ERR2221318.contigs.RAST.CDS.3481, ERR2221318.contigs.RAST.CDS.1936, ERR2221318.contigs.RAST.CDS.3241, ERR2221318.contigs.RAST.CDS.1399, ERR2221318.contigs.RAST.CDS.2092, ERR2221318.contigs.RAST.CDS.2741, ERR2221318.contigs.RAST.CDS.1801, ERR2221318.contigs.RAST.CDS.2931, ERR2221318.contigs.RAST.CDS.1806, ERR2221318.contigs.RAST.CDS.2246, ERR2221318.contigs.RAST.CDS.4003, ERR2221318.contigs.RAST.CDS.1799, ERR2221318.contigs.RAST.CDS.4690, ERR2221318.contigs.RAST.CDS.1794, ERR2221318.contigs.RAST.CDS.1812, ERR2221318.contigs.RAST.CDS.1798, ERR2221318.contigs.RAST.CDS.2243, ERR2221318.contigs.RAST.CDS.4535, ERR2221318.contigs.RAST.CDS.2892, ERR2221318.contigs.RAST.CDS.1793, ERR2221318.contigs.RAST.CDS.1803, ERR2221318.contigs.RAST.CDS.152, ERR2221318.contigs.RAST.CDS.3482, ERR2221318.contigs.RAST.CDS.2814, ERR2221318.contigs.RAST.CDS.1795, ERR2221318.contigs.RAST.CDS.3240, ERR2221318.contigs.RAST.CDS.2183, ERR2221318.contigs.RAST.CDS.3591, ERR2221318.contigs.RAST.CDS.2813, ERR2221318.contigs.RAST.CDS.3772, ERR2221318.contigs.RAST.CDS.832, ERR2221318.contigs.RAST.CDS.1791, ERR2221318.contigs.RAST.CDS.3046, ERR2221318.contigs.RAST.CDS.2946, ERR2221318.contigs.RAST.CDS.153, ERR2221318.contigs.RAST.CDS.357, ERR2221318.contigs.RAST.CDS.3057, ERR2221318.contigs.RAST.CDS.154, ERR2221318.contigs.RAST.CDS.2404, ERR2221318.contigs.RAST.CDS.833, ERR2221318.contigs.RAST.CDS.433